A KEGG organism pathway
Organism: Balearica regulorum gibbericeps (East African grey crowned-crane) (Eukaryotes > Animals > Birds > other Neoaves)
The steps and any description are KEGG's general ones. This genome's genes are matched to them by orthology.
Only part of this genome's gene assignments is listed here.

Reaction sequence 1 (genes listed for only part of it):
(1) L-Glutamate => L-Glutamyl-tRNA(Glu). tRNA(Glu) + L-Glutamate + ATP <=> L-Glutamyl-tRNA(Glu) + Diphosphate + AMP (R05578, EC 6.1.1.17). Catalysed by glutamyl-tRNA synthetase: EARS2 (104629464); bifunctional glutamyl/prolyl-tRNA synthetase: EPRS1 (104634160).
(2) L-Glutamyl-tRNA(Glu) => (S)-4-Amino-5-oxopentanoate. Reaction R04109.
(3) (S)-4-Amino-5-oxopentanoate => 5-Aminolevulinate. Reaction R02272.
(4) 5-Aminolevulinate => Porphobilinogen. 2 5-Aminolevulinate <=> Porphobilinogen + 2 H2O (R00036, EC 4.2.1.24). Catalysed by porphobilinogen synthase: ALAD (104638696).
(5) Porphobilinogen => Hydroxymethylbilane. 4 Porphobilinogen + H2O <=> Hydroxymethylbilane + 4 Ammonia (R00084, EC 2.5.1.61). Catalysed by hydroxymethylbilane synthase: HMBS (104630042).
(6) Hydroxymethylbilane => Uroporphyrinogen III. Hydroxymethylbilane <=> Uroporphyrinogen III + H2O (R03165, EC 4.2.1.75). Catalysed by uroporphyrinogen-III synthase: UROS (104643194).
(7) Uroporphyrinogen III => Coproporphyrinogen III. Uroporphyrinogen III <=> Coproporphyrinogen III + 4 CO2 (R03197, EC 4.1.1.37). Catalysed by uroporphyrinogen decarboxylase: UROD (104630224).
(8) Coproporphyrinogen III => Protoporphyrinogen IX. Reaction R03220 or R06895.
(9) Protoporphyrinogen IX => Protoporphyrin. Reaction R03222 or R09489 or R12605.
(10) Protoporphyrin => Heme. Protoporphyrin + Fe2+ <=> Heme + 2 H+ (R00310, EC 4.98.1.1). Catalysed by protoporphyrin/coproporphyrin ferrochelatase: FECH (104630131).

Further reactions:
- Cob(II)yrinate a,c diamide => Adenosyl cobyrinate a,c diamide. 2 ATP + 2 Cob(II)yrinate a,c diamide + [Reduced NADPH---hemoprotein reductase] <=> 2 Triphosphate + 2 Adenosyl cobyrinate a,c diamide + [Oxidized NADPH---hemoprotein reductase] (R12184, EC 2.5.1.17). Catalysed by cob(I)alamin adenosyltransferase: MMAB (104631953).
- Coproporphyrin III => Fe-coproporphyrin III. Fe-coproporphyrin III + 2 H+ <=> Coproporphyrin III + Fe2+ (R11329, EC 4.99.1.9). Catalysed by protoporphyrin/coproporphyrin ferrochelatase: FECH.
- Glycine => 5-Aminolevulinate. Succinyl-CoA + Glycine <=> 5-Aminolevulinate + CoA + CO2 (R00830, EC 2.3.1.37). Catalysed by 5-aminolevulinate synthase: ALAS1 (104638635).
- Cob(I)yrinate a,c diamide => Adenosyl cobyrinate a,c diamide. Cob(I)yrinate a,c diamide + ATP <=> Adenosyl cobyrinate a,c diamide + Triphosphate (R05220, EC 2.5.1.17). Catalysed by cob(I)alamin adenosyltransferase: MMAB.
- Uroporphyrinogen I => Coproporphyrinogen I. Uroporphyrinogen I <=> Coproporphyrinogen I + 4 CO2 (R04972, EC 4.1.1.37). Catalysed by uroporphyrinogen decarboxylase: UROD.
- Heme <=> Biliverdin + Fe2+. Heme + 3 [Reduced NADPH---hemoprotein reductase] + 3 Oxygen <=> Biliverdin + CO + Fe2+ + 3 [Oxidized NADPH---hemoprotein reductase] + 3 H2O (R00311, EC 1.14.14.18). Catalysed by heme oxygenase 1: HMOX1 (104640757); heme oxygenase 2: HMOX2 (104633711).
- Fe2+ => Fe3+. Oxygen + 4 Fe2+ + 4 H+ <=> 4 Fe3+ + 2 H2O (R00078, EC 1.16.3.1). Catalysed by ferritin heavy chain: FTH1 (104631052); ceruloplasmin: CP (104639651); hephaestin: HEPHL1 (104636897), HEPH (104642869); frataxin: FXN (104630817).
- Biliverdin => Bilirubin. Bilirubin + NAD+ <=> Biliverdin + NADH + H+ (R02391, EC 1.3.1.24). Catalysed by biliverdin reductase: BLVRA (104641661); biliverdin reductase / flavin reductase: BLVRB (104641217).
- Bilirubin => Bilirubin beta-diglucuronide. 2 UDP-glucuronate + Bilirubin <=> 2 UDP + Bilirubin beta-diglucuronide (R02389, EC 2.4.1.17). Catalysed by glucuronosyltransferase: 104631863, UGT2A2 (104635119), 104637473, 104637474.
- Bilirubin beta-diglucuronide => D-Urobilinogen. Bilirubin beta-diglucuronide + 2 H2O + 3 Reduced acceptor <=> D-Urobilinogen + 2 D-Glucuronate + 3 Acceptor (R04979, EC 3.2.1.31). Catalysed by beta-glucuronidase: GUSB (104629509).
- Biliverdin => Bilirubin. Bilirubin + NADP+ <=> Biliverdin + NADPH + H+ (R02393, EC 1.3.1.24). Catalysed by biliverdin reductase: BLVRA; biliverdin reductase / flavin reductase: BLVRB.
- Heme => Cytochrome c. Cytochrome c <=> Apocytochrome c + Heme (R02480, EC 4.4.1.17). Catalysed by cytochrome c heme-lyase: HCCS (104630522).
- Heme => Heme O. Heme + H2O + trans,trans-Farnesyl diphosphate <=> Heme O + Diphosphate (R07411, EC 2.5.1.141). Catalysed by heme o synthase: COX10 (104640279).
- Heme O => Heme A. Heme O + H2O + 2 Acceptor <=> Heme A + 2 Reduced acceptor (R07412, EC 1.17.99.9). Catalysed by heme a synthase: COX15 (104629938).
- Cob(I)alamin => Cobamide coenzyme. ATP + Cob(I)alamin <=> Triphosphate + Cobamide coenzyme (R01492, EC 2.5.1.17). Catalysed by cob(I)alamin adenosyltransferase: MMAB.
- Cobinamide => Adenosyl cobinamide. ATP + Cobinamide <=> Triphosphate + Adenosyl cobinamide (R07268, EC 2.5.1.17). Catalysed by cob(I)alamin adenosyltransferase: MMAB.

This pathway is Porphyrin metabolism - Balearica regulorum gibbericeps (East African grey crowned-crane).
KEGG pathway breg00860
Class: Metabolism > Metabolism of cofactors and vitamins
